One subsystem of EMBL GEMs Salinimicrobium xinjiangense DSM 19287, a genome-scale metabolic model of Salinimicrobium xinjiangense DSM 19287: 10 reactions and 10 genes.
The model file names no subsystems; reactions are grouped by the subsystem or pathway that their identifiers have in BiGG, VMH, KEGG or MetaCyc, so a group may be only a fragment of its pathway.

- 2-Dehydro-3-deoxy-D-gluconate 6-phosphate -> Glyceraldehyde 3-phosphate + Pyruvate in the cytosol. 2-dehydro-3-deoxy-phosphogluconate aldolase (EC 4.1.2.55), encoded by WP_029036563.1.
- Glyceraldehyde 3-phosphate + Sedoheptulose 7-phosphate <-> D-Erythrose 4-phosphate + D-Fructose 6-phosphate in the cytosol. Transaldolase (EC 2.2.1.2), encoded by WP_029036547.1 or WP_029037479.1.
- Sedoheptulose 1,7-bisphosphate <-> Dihydroxyacetone phosphate + D-Erythrose 4-phosphate in the cytosol. Sedoheptulose 1,7-bisphosphate D-glyceraldehyde-3-phosphate-lyase (EC 4.1.2.13), encoded by WP_029038309.1.
- D-Erythrose 4-phosphate + D-Xylulose 5-phosphate <-> D-Fructose 6-phosphate + Glyceraldehyde 3-phosphate in the cytosol. Transketolase (EC 2.2.1.1), encoded by WP_029036545.1 and WP_037373487.1.
- Alpha-D-Ribose 5-phosphate + D-Xylulose 5-phosphate <-> Glyceraldehyde 3-phosphate + Sedoheptulose 7-phosphate in the cytosol. Transketolase (EC 2.2.1.1), encoded by WP_029036545.1 and WP_037373487.1.
- ATP + Sedoheptulose 7-phosphate -> ADP + H+ + Sedoheptulose 1,7-bisphosphate in the cytosol. Phosphofructokinase (s7p) (EC 2.7.1.11), encoded by WP_029035943.1.
- D-Glucose 6-phosphate <-> Beta D glucose 6 phosphate in the cytosol. Glucose 6 phosphate isomerase (EC 5.3.1.9), no gene assigned.
- 6-Phospho-D-gluconate + NADP+ -> CO2 + NADPH + D-Ribulose 5-phosphate in the cytosol. Phosphogluconate dehydrogenase (EC 1.1.1.44), encoded by WP_029036120.1.
- D-Ribulose 5-phosphate <-> D-Xylulose 5-phosphate in the cytosol. Ribulose 5-phosphate 3-epimerase (EC 5.1.3.1), encoded by WP_029038303.1.
- Alpha-D-Ribose 5-phosphate <-> D-Ribulose 5-phosphate in the cytosol. Ribose-5-phosphate isomerase (EC 5.3.1.6), encoded by WP_029036386.1.

Subsystem: Pentose phosphate pathway